# alpha-Linolenic acid metabolism - Comamonas terrigena
KEGG pathway ctez00592
Organism: Comamonas terrigena (Prokaryotes > Bacteria > Betaproteobacteria > Comamonas)
Derived from the reference map by orthology, which does not show that the pathway is active here.
Only part of this genome's gene assignments is listed here.
Class: Metabolism > Lipid metabolism

[Reactions]
* 3-Oxo-OPC8-CoA => OPC6-CoA. OPC6-CoA + Acetyl-CoA <=> CoA + 3-Oxo-OPC8-CoA (R07891, EC 2.3.1.16). Catalysed by acetyl-CoA acyltransferase: CT3_36370.
* 3-Oxo-OPC6-CoA => OPC4-CoA. OPC4-CoA + Acetyl-CoA <=> CoA + 3-Oxo-OPC6-CoA (R07895, EC 2.3.1.16). Catalysed by acetyl-CoA acyltransferase: CT3_36370.
* 3-Oxo-OPC4-CoA => (+)-7-Isojasmonic acid CoA. (+)-7-Isojasmonic acid CoA + Acetyl-CoA <=> CoA + 3-Oxo-OPC4-CoA (R07899, EC 2.3.1.16). Catalysed by acetyl-CoA acyltransferase: CT3_36370.
* Phosphatidylcholine => (9Z,12Z,15Z)-Octadecatrienoic acid. Phosphatidylcholine + H2O <=> 1-Acyl-sn-glycero-3-phosphocholine + (9Z,12Z,15Z)-Octadecatrienoic acid (R07859, EC 3.1.1.4). Catalysed by phospholipase A1/A2: CT3_03700.
* Phosphatidylcholine => (9Z,12Z,15Z)-Octadecatrienoic acid. Phosphatidylcholine + H2O <=> 2-Acyl-sn-glycero-3-phosphocholine + (9Z,12Z,15Z)-Octadecatrienoic acid (R07860, EC 3.1.1.32). Catalysed by phospholipase A1/A2: CT3_03700.
